Pathway: Glutathione metabolism - Saccharopolyspora sp. ASAGF58
KEGG pathway sacg00480
Organism: Saccharopolyspora sp. ASAGF58 (Prokaryotes > Bacteria > Actinomycetota > Saccharopolyspora)
Genes are placed on KEGG's reference pathway by orthology. The organism may not use every step.
Class: Metabolism > Metabolism of other amino acids

Reactions:
  L-Glutamate => gamma-L-Glutamyl-L-cysteine. ATP + L-Glutamate + L-Cysteine <=> ADP + Orthophosphate + gamma-L-Glutamyl-L-cysteine (R00894, EC 6.3.2.2). Catalysed by glutamate---cysteine ligase: egtA (FDZ84_35820); glutamate---cysteine ligase / carboxylate-amine ligase: FDZ84_00295, FDZ84_32200.
  5-Oxoproline => L-Glutamate. ATP + 5-Oxoproline + 2 H2O <=> ADP + Orthophosphate + L-Glutamate (R00251, EC 3.5.2.9). Catalysed by 5-oxoprolinase (ATP-hydrolysing) subunit A: FDZ84_20170, FDZ84_27120, FDZ84_27450; 5-oxoprolinase (ATP-hydrolysing) subunit B: FDZ84_27115.
  Glutathione => Cys-Gly + L-Glutamate. Glutathione + H2O <=> Cys-Gly + L-Glutamate (R00494, EC 3.4.19.13). Catalysed by gamma-glutamyltranspeptidase / glutathione hydrolase: ggt (FDZ84_02540), FDZ84_12245.
  Cys-Gly => Glycine + L-Cysteine. Cys-Gly + H2O <=> L-Cysteine + Glycine (R00899, EC 3.4.11.1, 3.4.11.2). Catalysed by leucyl aminopeptidase: FDZ84_16875, FDZ84_20725; aminopeptidase N: pepN (FDZ84_18540).
  Glutathione + L-Amino acid => (5-L-Glutamyl)-L-amino acid + Cys-Gly. Glutathione + L-Amino acid <=> Cys-Gly + (5-L-Glutamyl)-L-amino acid (R01262, EC 2.3.2.2). Catalysed by gamma-glutamyltranspeptidase / glutathione hydrolase: ggt, FDZ84_12245.
  R-S-Glutathione => R-S-Cysteinylglycine + L-Glutamate. R-S-Glutathione + H2O <=> R-S-Cysteinylglycine + L-Glutamate (R03916, EC 2.3.2.2). Catalysed by gamma-glutamyltranspeptidase / glutathione hydrolase: ggt, FDZ84_12245.
  R-S-Cysteinylglycine => S-Substituted L-cysteine + Glycine. R-S-Cysteinylglycine + H2O <=> S-Substituted L-cysteine + Glycine (R04951, EC 3.4.11.1, 3.4.11.2). Catalysed by leucyl aminopeptidase: FDZ84_16875, FDZ84_20725; aminopeptidase N: pepN.
  NADP+ => NADPH. Isocitrate + NADP+ <=> 2-Oxoglutarate + CO2 + NADPH + H+ (R00267, EC 1.1.1.42). Catalysed by isocitrate dehydrogenase: FDZ84_08075.
  NADP+ => NADPH. 6-Phospho-D-gluconate + NADP+ <=> D-Ribulose 5-phosphate + CO2 + NADPH + H+ (R01528, EC 1.1.1.44). Catalysed by 6-phosphogluconate dehydrogenase: gnd (FDZ84_11925), gnd (FDZ84_25045), gndA (FDZ84_32735).
  NADP+ => NADPH. beta-D-Glucose 6-phosphate + NADP+ <=> D-Glucono-1,5-lactone 6-phosphate + NADPH + H+ (R02736, EC 1.1.1.363, 1.1.1.49). Catalysed by glucose-6-phosphate 1-dehydrogenase: FDZ84_02340, zwf (FDZ84_25050).
  L-Ornithine => Putrescine. L-Ornithine <=> Putrescine + CO2 (R00670, EC 4.1.1.17). Catalysed by ornithine decarboxylase: FDZ84_17945.
  Putrescine => Spermidine. S-Adenosylmethioninamine + Putrescine <=> 5'-Methylthioadenosine + Spermidine (R01920, EC 2.5.1.16). Catalysed by spermidine synthase: FDZ84_14175, FDZ84_17955.
  Cadaverine => Aminopropylcadaverine. S-Adenosylmethioninamine + Cadaverine <=> 5'-Methylthioadenosine + Aminopropylcadaverine (R08359, EC 2.5.1.16). Catalysed by spermidine synthase: FDZ84_14175, FDZ84_17955.
